Pathway: Folate transport and metabolism - Pseudomonas aeruginosa SCV20265
KEGG pathway paes04981
Organism: Pseudomonas aeruginosa SCV20265 (Prokaryotes > Bacteria > other Gammaproteobacteria > Pseudomonas)
Genes are placed on KEGG's reference pathway by orthology. The organism may not use every step.
Class: Organismal Systems > Digestive system

Genes:
* SCV20265_5949: 5-formyltetrahydrofolate cyclo-ligase [K01934; EC 6.3.3.2]
* SCV20265_0365: Dihydrofolate reductase [K00287; EC 1.5.1.3]
* SCV20265_2862: Serine hydroxymethyltransferase [K00600; EC 2.1.2.1]
* SCV20265_5234: Serine hydroxymethyltransferase [K00600; EC 2.1.2.1]
* SCV20265_6145: Serine hydroxymethyltransferase [K00600; EC 2.1.2.1]
* SCV20265_0357: Thymidylate synthase [K00560; EC 2.1.1.45]
* SCV20265_3557: 5-methyltetrahydrofolate--homocysteine methyltransferase [K00548; EC 2.1.1.13]
